# RNA degradation - Rickettsia canadensis CA410
KEGG pathway rcc03018
Organism: Rickettsia canadensis CA410 (Prokaryotes > Bacteria > Alphaproteobacteria > Rickettsia)
Derived from the reference map by orthology, which does not show that the pathway is active here.
Class: Genetic Information Processing > Folding, sorting and degradation

## Genes
- RCA_01290: RNA pyrophosphohydrolase [K08311; EC 3.6.1.-]
- RCA_01395: ribonuclease E [K08300; EC 3.1.26.12]
- RCA_02660: polynucleotide phosphorylase/polyadenylase [K00962; EC 2.7.7.8]
- rho (RCA_02495): transcription termination factor Rho [K03628]
- RCA_02830: threonine dehydratase [K12574; EC 3.1.-.-]
- dnaK (RCA_00880): molecular chaperone DnaK [K04043]
- groEL (RCA_01540): chaperonin GroEL [K04077; EC 5.6.1.7]
- RCA_00060: poly(A) polymerase [K00970; EC 2.7.7.19]
